Synthesis and degradation of ketone bodies in Lachancea fermentati
Subsystem of ecModel_batch_improved (Yeast-Species-GEMs, ec_Lachancea_fermentati_GEM), a genome-scale metabolic model of Lachancea fermentati. It holds 6 reactions and 2 genes.

reaction | equation | compartment | EC | gene rule | PMID
acetyl-CoA C-acetyltransferase | 2 acetyl-CoA => acetoacetyl-CoA + CoA | cytoplasm | 2.3.1.9 | A0A1G4MJJ4_LACFM | -
acetyl-CoA C-acetyltransferase (reversible) | acetoacetyl-CoA + CoA => 2 acetyl-CoA | cytoplasm | 2.3.1.9 | A0A1G4MJJ4_LACFM | -
hydroxymethylglutaryl CoA synthase (No1) | acetoacetyl-CoA + acetyl-CoA + H2O + 0.0041646 prot_A0A1G4M8P9 => 3-hydroxy-3-methylglutaryl-CoA + CoA + H+ | cytoplasm | - | A0A1G4M8P9_LACFM | -
acetyl-CoA C-acetyltransferase | 2 acetyl-CoA => acetoacetyl-CoA + CoA | mitochondrion | 2.3.1.9 | A0A1G4MJJ4_LACFM | -
acetyl-CoA C-acetyltransferase (reversible) | acetoacetyl-CoA + CoA => 2 acetyl-CoA | mitochondrion | 2.3.1.9 | A0A1G4MJJ4_LACFM | -
hydroxymethylglutaryl CoA synthase (No1) | acetoacetyl-CoA [mitochondrion] + acetyl-CoA [mitochondrion] + H2O [mitochondrion] + 0.0041646 prot_A0A1G4M8P9 [cytoplasm] => 3-hydroxy-3-methylglutaryl-CoA [mitochondrion] + CoA [mitochondrion] + H+ [mitochondrion] | several | - | A0A1G4M8P9_LACFM | -